IMP biosynthesis via de novo pathway in Vibrio aquaticus

Class: Purine metabolism. Proteins placed by automatic annotation (unreviewed entries).

Sub-pathway: IMP from 5-formamido-1-(5-phospho-D-ribosyl)imidazole-4-carboxamide
Step 1 of 1: IMP cyclohydrolase (EC 3.5.4.10); phosphoribosylaminoimidazolecarboxamide formyltransferase (EC 2.1.2.3). Genes: purH (EJ063_15375, A0A3S0P527)
  IMP + H2O = 5-formamido-1-(5-phospho-D-ribosyl)imidazole-4-carboxamide [RHEA:18445]
  (6R)-10-formyltetrahydrofolate + 5-amino-1-(5-phospho-beta-D-ribosyl)imidazole-4-carboxamide = 5-formamido-1-(5-phospho-D-ribosyl)imidazole-4-carboxamide + (6S)-5,6,7,8-tetrahydrofolate [RHEA:22192]

Sub-pathway: N(1)-(5-phospho-D-ribosyl)glycinamide from 5-phospho-alpha-D-ribose 1-diphosphate
Step 1 of 2: amidophosphoribosyltransferase (EC 2.4.2.14). Genes: purF (EJ063_06005, A0A432CYC6)
  5-phospho-beta-D-ribosylamine + L-glutamate + diphosphate = 5-phospho-alpha-D-ribose 1-diphosphate + L-glutamine + H2O [RHEA:14905]
Step 2 of 2: phosphoribosylamine--glycine ligase (EC 6.3.4.13). Genes: purD (EJ063_15370, A0A3S0QC73)
  5-phospho-beta-D-ribosylamine + glycine + ATP = N(1)-(5-phospho-beta-D-ribosyl)glycinamide + ADP + phosphate + H(+) [RHEA:17453]

Sub-pathway: N(2)-formyl-N(1)-(5-phospho-D-ribosyl)glycinamide from N(1)-(5-phospho-D-ribosyl)glycinamide (10-formyl THF route)
Step 1 of 1: phosphoribosylglycinamide formyltransferase 1 (EC 2.1.2.2). Genes: purN (EJ063_12905, A0A3S0MI69)
  N(1)-(5-phospho-beta-D-ribosyl)glycinamide + (6R)-10-formyltetrahydrofolate = N(2)-formyl-N(1)-(5-phospho-beta-D-ribosyl)glycinamide + (6S)-5,6,7,8-tetrahydrofolate + H(+) [RHEA:15053]

Sub-pathway: N(2)-formyl-N(1)-(5-phospho-D-ribosyl)glycinamide from N(1)-(5-phospho-D-ribosyl)glycinamide (formate route)
Step 1 of 1: phosphoribosylglycinamide formyltransferase 2 (EC 6.3.1.21). Genes: purT (EJ063_16100, A0A432CTB1)
  N(1)-(5-phospho-beta-D-ribosyl)glycinamide + formate + ATP = N(2)-formyl-N(1)-(5-phospho-beta-D-ribosyl)glycinamide + ADP + phosphate + H(+) [RHEA:24829]

Sub-pathway: 5-amino-1-(5-phospho-D-ribosyl)imidazole from N(2)-formyl-N(1)-(5-phospho-D-ribosyl)glycinamide
Step 1 of 2: phosphoribosylformylglycinamidine synthase (EC 6.3.5.3). Genes: purL (EJ063_12880, A0A3S0PNC2)
  N(2)-formyl-N(1)-(5-phospho-beta-D-ribosyl)glycinamide + L-glutamine + ATP + H2O = 2-formamido-N(1)-(5-O-phospho-beta-D-ribosyl)acetamidine + L-glutamate + ADP + phosphate + H(+) [RHEA:17129]
Step 2 of 2: phosphoribosylformylglycinamidine cyclo-ligase (EC 6.3.3.1). Genes: purM (EJ063_12910, A0A3S0QCT4)
  2-formamido-N(1)-(5-O-phospho-beta-D-ribosyl)acetamidine + ATP = 5-amino-1-(5-phospho-beta-D-ribosyl)imidazole + ADP + phosphate + H(+) [RHEA:23032]

Sub-pathway: 5-amino-1-(5-phospho-D-ribosyl)imidazole-4-carboxylate from 5-amino-1-(5-phospho-D-ribosyl)imidazole (N5-CAIR route)
Step 1 of 2: 5-(carboxyamino)imidazole ribonucleotide synthase (EC 6.3.4.18). Genes: purK (EJ063_18055, A0A3S0N364)
  5-amino-1-(5-phospho-beta-D-ribosyl)imidazole + hydrogencarbonate + ATP = 5-carboxyamino-1-(5-phospho-D-ribosyl)imidazole + ADP + phosphate + 2 H(+) [RHEA:19317]
Step 2 of 2: 5-(carboxyamino)imidazole ribonucleotide mutase (EC 5.4.99.18). Genes: purE (EJ063_18050, A0A432CSF1)
  5-carboxyamino-1-(5-phospho-D-ribosyl)imidazole + H(+) = 5-amino-1-(5-phospho-D-ribosyl)imidazole-4-carboxylate [RHEA:13193]

Sub-pathway: 5-amino-1-(5-phospho-D-ribosyl)imidazole-4-carboxamide from 5-amino-1-(5-phospho-D-ribosyl)imidazole-4-carboxylate
Step 1 of 2: phosphoribosylaminoimidazolesuccinocarboxamide synthase (EC 6.3.2.6). Genes: purC (EJ063_08170, A0A3S0ML20)
  5-amino-1-(5-phospho-D-ribosyl)imidazole-4-carboxylate + L-aspartate + ATP = (2S)-2-[5-amino-1-(5-phospho-beta-D-ribosyl)imidazole-4-carboxamido]succinate + ADP + phosphate + 2 H(+) [RHEA:22628]
Step 2 of 2: adenylosuccinate lyase (EC 4.3.2.2). Genes: EJ063_11205 (A0A3S0PN66)
  N(6)-(1,2-dicarboxyethyl)-AMP = fumarate + AMP [RHEA:16853]
  (2S)-2-[5-amino-1-(5-phospho-beta-D-ribosyl)imidazole-4-carboxamido]succinate = 5-amino-1-(5-phospho-beta-D-ribosyl)imidazole-4-carboxamide + fumarate [RHEA:23920]

Sub-pathway: formate from 10-formyl-5,6,7,8-tetrahydrofolate
Step 1 of 1: formyltetrahydrofolate deformylase (EC 3.5.1.10). Genes: purU (EJ063_06445, A0A432CZD2)
  (6R)-10-formyltetrahydrofolate + H2O = (6S)-5,6,7,8-tetrahydrofolate + formate + H(+) [RHEA:19833]
